L-kynurenine degradation in Streptomyces globosus

Class: Amino-acid degradation. Proteins placed by automatic annotation (unreviewed entries).

Sub-pathway: L-alanine and anthranilate from L-kynurenine
Step 1 of 1: kynureninase (EC 3.7.1.3). Genes: kynU (C0216_01245, A0A344TUC7)
  3-hydroxy-L-kynurenine + H2O = 3-hydroxyanthranilate + L-alanine + H(+) [RHEA:25143]
  L-kynurenine + H2O = anthranilate + L-alanine + H(+) [RHEA:16813]
